Regulon: 29676.t000027 targets
Species: Ricinus communis
Database: PlantRegMap
Method: promoter scan with the factor's binding motif, no further support

Genes with the motif in their promoter (188):
27632.t000011, 27652.t000001, 27708.t000001, 27708.t000002, 27719.t000002, 27770.t000002, 27798.t000018, 28082.t000003, 28152.t000027, 28156.t000002, 28226.t000049, 28421.t000006, 28462.t000003, 28684.t000001, 28694.t000010, 28694.t000030, 28725.t000010, 28833.t000009, 28944.t000002, 28991.t000003, 29226.t000001, 29235.t000012, 29270.t000002, 29496.t000004, 29496.t000005,
29576.t000006, 29601.t000012, 29610.t000026, 29629.t000068, 29635.t000026, 29647.t000040, 29660.t000008, 29676.t000017, 29676.t000032, 29676.t000081, 29680.t000024, 29682.t000018, 29684.t000003, 29692.t000021, 29708.t000005, 29709.t000068, 29733.t000014, 29736.t000008, 29739.t000083, 29742.t000036, 29751.t000084, 29794.t000023, 29794.t000107, 29805.t000075, 29806.t000008,
29827.t000011, 29827.t000019, 29827.t000102, 29830.t000082, 29836.t000001, 29842.t000095, 29844.t000048, 29846.t000006, 29848.t000265, 29872.t000003, 29881.t000004, 29883.t000005, 29889.t000162, 29900.t000015, 29900.t000051, 29908.t000008, 29908.t000032, 29908.t000302, 29912.t000117, 29912.t000133, 29912.t000235, 29916.t000017, 29929.t000124, 29929.t000294, 29981.t000021,
29983.t000059, 29983.t000177, 29986.t000028, 29989.t000022, 29994.t000009, 30003.t000009, 30005.t000027, 30024.t000029, 30026.t000031, 30045.t000025, 30055.t000055, 30055.t000085, 30066.t000004, 30074.t000006, 30075.t000048, 30076.t000042, 30078.t000110, 30078.t000132, 30099.t000035, 30099.t000112, 30128.t000023, 30128.t000087, 30131.t000141, 30131.t000307, 30131.t000394,
30136.t000007, 30146.t000204, 30147.t000019, 30147.t000205, 30147.t000306, 30147.t000453, 30147.t000539, 30147.t000540, 30147.t000598, 30147.t000671, 30147.t000718, 30169.t000329, 30170.t000073, 30170.t000276, 30170.t000397, 30170.t000427, 30170.t000450, 30170.t000474, 30174.t000088, 30178.t000003, 30190.t000117, 30190.t000157, 30190.t000175, 30205.t000040, 30205.t000042,
30213.t000010, 30221.t000012, 30301.t000002, 30310.t000002, 30332.t000002, 30388.t000002, 30394.t000002, 30506.t000001, 30658.t000001, 30658.t000002, 30739.t000001, 30892.t000001, 31323.t000001, 31700.t000001, 32082.t000001, 32188.t000001, 32276.t000002, 32898.t000001, 33267.t000001, 33522.t000001, 33522.t000002, 33584.t000001, 33584.t000002, 33620.t000002, 34178.t000002,
34287.t000001, 34315.t000002, 34388.t000002, 34456.t000001, 34529.t000002, 35024.t000001, 36032.t000001, 36831.t000001, 37060.t000001, 37564.t000001, 37624.t000001, 40877.t000001, 41083.t000001, 41420.t000001, 42430.t000001, 42430.t000002, 43593.t000001, 44263.t000001, 46741.t000001, 46741.t000002, 48128.t000001, 49792.t000002, 49994.t000001, 51561.t000001, 52526.t000002,
52770.t000001, 54885.t000001, 54885.t000002, 55024.t000001, 55621.t000002, 55768.t000006, 55819.t000001, 56774.t000001, 56851.t000002, 57784.t000001, 59152.t000001, 59152.t000002, 60214.t000001
